Organism: Rattus norvegicus (translated from human by orthology)

Regulation collected from pathway and interaction resources:
A6JNT8 regulates transcription of [this gene product] [PAZAR; PMID 19505939]
Foxp3 regulates transcription of [this gene product] [HTRIdb; PMID 20554955]
Binding partners, no direction known: A0A0G2K0E4 [HPRD, SPIKE; PMID 16189514, 17145710]; Ap2a1 [HINT, LMPID; PMID 33961781, 35271311, 15359277]; Ap2b1 [HINT, HPRD, IntAct, SPIKE; PMID 33961781, 35271311, 16189514, 17145710]; Nmi [HPRD, SPIKE; PMID 16189514, 17145710]; Traf2 [HPRD, SPIKE; PMID 16189514, 17145710]

Target: A0A8I5ZWA4
Identifier: A0A8I5ZWA4